Tricarboxylic acid cycle in Desulfomicrobium baculatum DSM 4028

Class: Carbohydrate metabolism. Proteins placed by automatic annotation (unreviewed entries).

Sub-pathway: (S)-malate from fumarate
Step 1 of 1: fumarate hydratase (EC 4.2.1.2). Genes: fumC (Dbac_0083, C7LSJ9)
  (S)-malate = fumarate + H2O [RHEA:12460]

Sub-pathway: isocitrate from oxaloacetate
Step 1 of 2: citrate synthase (unknown stereospecificity) (EC 2.3.3.16); citrate (Si)-synthase (EC 2.3.3.1). Genes: Dbac_1476 (C7LTU7)
  oxaloacetate + acetyl-CoA + H2O = citrate + CoA + H(+) [RHEA:16845]
Step 2 of 2: aconitate hydratase (EC 4.2.1.3). Genes: Dbac_3193 (C7LXN2)
  citrate = D-threo-isocitrate [RHEA:10336]

Sub-pathway: succinate from succinyl-CoA (ligase route)
Step 1 of 1: succinate--CoA ligase (ADP-forming) (EC 6.2.1.5); succinate--CoA ligase (GDP-forming) (EC 6.2.1.4). Genes: sucD (Dbac_1836, C7LWP4)
  succinate + ATP + CoA = succinyl-CoA + ADP + phosphate [RHEA:17661]
  GTP + succinate + CoA = succinyl-CoA + GDP + phosphate [RHEA:22120]
